EMBL GEMs Alicyclobacillus acidoterrestris ATCC 49025: Transport, Outer Membrane Porin
Organism: Alicyclobacillus acidoterrestris ATCC 49025
83 reactions and 2 genes.
The model file names no subsystems; reactions are grouped by the subsystem or pathway that their identifiers have in BiGG, VMH, KEGG or MetaCyc, so a group may be only a fragment of its pathway.

reaction | equation | compartment | EC | gene rule | PMID
3hoxpactex: 3 hydroxyphenylacetic acid transport via diffusion extracellular to periplasm | 3 Hydroxyphenylacetic acid [extracellular space] <-> 3 Hydroxyphenylacetic acid [periplasm] | several | - | WP_081654181.1 | -
3PEPTtex: LalaDgluMdap (tripeptide) transport via diffusion (extracellular to periplasm) | L-alanine-D-glutamate-meso-2,6-diaminoheptanedioate [extracellular space] <-> L-alanine-D-glutamate-meso-2,6-diaminoheptanedioate [periplasm] | several | - | - | -
4PEPTtex: LalaDgluMdapDala (pentapeptide) transport via diffusion (extracellular to periplasm) | L-alanine-D-glutamate-meso-2,6-diaminoheptanedioate-D-alanine [extracellular space] <-> L-alanine-D-glutamate-meso-2,6-diaminoheptanedioate-D-alanine [periplasm] | several | - | - | -
ABUTtex: 4-aminobutyrate transport via diffusion (extracellular to periplasm) | 4-Aminobutanoate [extracellular space] <-> 4-Aminobutanoate [periplasm] | several | - | - | -
ACACtex: Acetoacetate transport via diffusion (extracellular to periplasm) | Acetoacetate [extracellular space] <-> Acetoacetate [periplasm] | several | - | - | -
ACGAtex: N-Acetyl-D-glucosamine transport via diffusion (extracellular to periplasm) | N-Acetyl-D-glucosamine [extracellular space] <-> N-Acetyl-D-glucosamine [periplasm] | several | - | - | -
ACtex: Acetate transport via diffusion (extracellular to periplasm) | Acetate [extracellular space] <-> Acetate [periplasm] | several | - | WP_021297830.1 | -
ADEtex: Adenine transport via diffusion (extracellular to periplasm) | Adenine [extracellular space] <-> Adenine [periplasm] | several | - | - | -
ALAtex: L-alanine transport via diffusion (extracellular to periplasm) | L-Alanine [extracellular space] <-> L-Alanine [periplasm] | several | - | - | -
ANHGMtex: GlcNAc-anhMurNAc transport via diffusion (extracellular to periplasm) | N-Acetyl-D-glucosamine(anhydrous)N-Acetylmuramic acid [extracellular space] <-> N-Acetyl-D-glucosamine(anhydrous)N-Acetylmuramic acid [periplasm] | several | - | - | -
ARGtex: L-arginine transport via diffusion (extracellular to periplasm) | L-Arginine [extracellular space] <-> L-Arginine [periplasm] | several | - | - | -
ASNtex: L-asparagine transport via diffusion (extracellular to periplasm) | L-Asparagine [extracellular space] <-> L-Asparagine [periplasm] | several | - | - | -
ASPtex: L-aspartate transport via diffusion (extracellular to periplasm) | L-Aspartate [extracellular space] <-> L-Aspartate [periplasm] | several | - | - | -
BALAtex: Beta-alanine transport via diffusion (extracellular to periplasm) | Beta-Alanine [extracellular space] <-> Beta-Alanine [periplasm] | several | - | - | -
BUTSO3tex: Butanesulfonate transport via diffusion (extracellular to periplasm) | Butanesulfonate [extracellular space] <-> Butanesulfonate [periplasm] | several | - | WP_021297830.1 | -
BUTtex: Butyrate transport via diffusion (extracellular to periplasm) | Butyrate (n-C4:0) [extracellular space] <-> Butyrate (n-C4:0) [periplasm] | several | - | WP_021297830.1 | -
CA2tex: Calcium (Ca+2) transport via diffusion (extracellular to periplasm) | Calcium [extracellular space] <-> Calcium [periplasm] | several | 3.6.3.8 | WP_021297830.1 | -
CD2tex: Cadmium (Cd+2) transport via diffusion (extracellular to periplasm) | Cadmium [extracellular space] <-> Cadmium [periplasm] | several | - | WP_021297830.1 | -
CLBtex: Cellobiose transport transport via diffusion extracellular to periplasm | Cellobiose [extracellular space] <-> Cellobiose [periplasm] | several | - | WP_081654181.1 | -
CLBtpp: Cellobiose transport via permease | Cellobiose [periplasm] -> Cellobiose [cytosol] | several | - | - | -
CLtex: Chloride (Cl-1) transport via diffusion (extracellular to periplasm) | Chloride [extracellular space] <-> Chloride [periplasm] | several | - | WP_021297830.1 | -
CO2tex: CO2 transport via diffusion (extracellular to periplasm) | CO2 [extracellular space] <-> CO2 [periplasm] | several | - | WP_021297830.1 | -
COBALT2tex: Cobalt (Co+2) transport via diffusion (extracellular to periplasm) | Co2+ [extracellular space] <-> Co2+ [periplasm] | several | - | WP_021297830.1 | -
CRNtex: L-carnitine transport via diffusion (extracellular to periplasm) | L-Carnitine [extracellular space] <-> L-Carnitine [periplasm] | several | - | - | -
CU2tex: Copper (Cu+2) transport via diffusion (extracellular to periplasm) | Cu2+ [extracellular space] <-> Cu2+ [periplasm] | several | - | WP_021297830.1 | -
CUtex: Copper (Cu+1) transport via diffusion (extracellular to periplasm) | Cu+ [extracellular space] <-> Cu+ [periplasm] | several | - | WP_021297830.1 | -
DARBtex: D-arabinose transport via diffusion (extracellular to periplasm) | D Arabinose [extracellular space] <-> D Arabinose [periplasm] | several | - | WP_081654181.1 | -
DCAtex: Decanoate transport via diffusion (extracellular to periplasm) | Decanoate (n-C10:0) [extracellular space] <-> Decanoate (n-C10:0) [periplasm] | several | - | - | -
DDGLCNtex: 2-dehydro-3-deoxy-D-gluconate transport via diffusion (extracellular to periplasm) | 2-Dehydro-3-deoxy-D-gluconate [extracellular space] <-> 2-Dehydro-3-deoxy-D-gluconate [periplasm] | several | - | - | -
DSERtex: D-serine transport via diffusion (extracellular to periplasm) | D-Serine [extracellular space] <-> D-Serine [periplasm] | several | - | - | -
ETHSO3tex: Ethanesulfonate transport via diffusion (extracellular to periplasm) | Ethanesulfonate [extracellular space] <-> Ethanesulfonate [periplasm] | several | - | WP_021297830.1 | -
ETOHtex: Ethanol transport via diffusion (extracellular to periplasm) | Ethanol [extracellular space] <-> Ethanol [periplasm] | several | - | WP_021297830.1 | -
FE2tex: Iron (II) transport via diffusion (extracellular to periplasm) | Fe2+ [extracellular space] <-> Fe2+ [periplasm] | several | - | WP_021297830.1 | -
FE3tex: Iron (III) transport via diffusion (extracellular to periplasm) | Fe3+ [extracellular space] <-> Fe3+ [periplasm] | several | - | WP_021297830.1 | -
FORtex: Formate transport via diffusion (extracellular to periplasm) | Formate [extracellular space] <-> Formate [periplasm] | several | - | WP_021297830.1 | -
FRUtex: D-fructose transport via diffusion (extracellular to periplasm) | D-Fructose [extracellular space] <-> D-Fructose [periplasm] | several | - | - | -
GALCTNLtex: L-galactonate transport via diffusion (extracellular to periplasm) | L-Galactonate [extracellular space] <-> L-Galactonate [periplasm] | several | - | - | -
GALCTNtex: D-galactonate transport via diffusion (extracellular to periplasm) | D-Galactonate [extracellular space] <-> D-Galactonate [periplasm] | several | - | - | -
GALCTtex: D-galactarte transport via diffusion (extracellular to periplasm) | D-Galactarate [extracellular space] <-> D-Galactarate [periplasm] | several | - | - | -
GALURtex: D-galacturonate transport via diffusion (extracellular to periplasm) | D-Galacturonate [extracellular space] <-> D-Galacturonate [periplasm] | several | - | WP_021297830.1 | -
GLCRtex: D-glucarate transport via diffusion (extracellular to periplasm) | D-Glucarate [extracellular space] <-> D-Glucarate [periplasm] | several | - | - | -
GLCtex: Glucose transport via diffusion (extracellular to periplasm) | D-Glucose [extracellular space] <-> D-Glucose [periplasm] | several | - | - | -
GLCURtex: D-glucuronat transport via diffusion (extracellular to periplasm) | D-Glucuronate [extracellular space] <-> D-Glucuronate [periplasm] | several | - | WP_021297830.1 | -
GLYCAtex: D-glycerate transport via diffusion (extracellular to periplasm) | (R)-Glycerate [extracellular space] <-> (R)-Glycerate [periplasm] | several | - | - | -
GLYCtex: Glycerol transport via diffusion (extracellular to periplasm) | Glycerol [extracellular space] <-> Glycerol [periplasm] | several | - | WP_021297830.1 | -
GLYtex: Glycine transport via diffusion (extracellular to periplasm) | Glycine [extracellular space] <-> Glycine [periplasm] | several | - | - | -
H2Otex: H2O transport via diffusion (extracellular to periplasm) | H2O [extracellular space] <-> H2O [periplasm] | several | - | WP_021297830.1 (can also be spontaneous) | -
H2tex: Hydrogen transport via diffusion (extracellular to periplasm) | H2 [extracellular space] <-> H2 [periplasm] | several | - | WP_021297830.1 | -
Htex: Proton transport via diffusion (extracellular to periplasm) | H+ [extracellular space] <-> H+ [periplasm] | several | - | WP_021297830.1 | -
HYXNtex: Hypoxanthine transport via diffusion (extracellular to periplasm) | Hypoxanthine [extracellular space] <-> Hypoxanthine [periplasm] | several | - | WP_021297830.1 | -
ILEtex: L-isoleucine transport via diffusion (extracellular to periplasm) | L-Isoleucine [extracellular space] <-> L-Isoleucine [periplasm] | several | - | WP_021297830.1 | -
INSTtex: Inositol transport via diffusion (extracellular to periplasm) | Myo-Inositol [extracellular space] <-> Myo-Inositol [periplasm] | several | - | - | -
ISETACtex: Isethionate transport via diffusion (extracellular to periplasm) | Isethionic acid [extracellular space] <-> Isethionic acid [periplasm] | several | - | WP_021297830.1 | -
Ktex: Potassium transport via diffusion (extracellular to periplasm) | Potassium [extracellular space] <-> Potassium [periplasm] | several | - | WP_021297830.1 | -
LEUtex: L-leucine transport via diffusion (extracellular to periplasm) | L-Leucine [extracellular space] <-> L-Leucine [periplasm] | several | - | WP_021297830.1 | -
LYStex: L-lysine transport via diffusion (extracellular to periplasm) | L-Lysine [extracellular space] <-> L-Lysine [periplasm] | several | - | WP_021297830.1 | -
MELIBtex: Melibiose transport via diffusion (extracellular to periplasm) | Melibiose [extracellular space] <-> Melibiose [periplasm] | several | - | - | -
MEOHtex: Methanol transport via diffusion (extracellular to periplasm) | Methanol [extracellular space] <-> Methanol [periplasm] | several | - | WP_021297830.1 | -
MG2tex: Magnesium (Mg+2) transport via diffusion (extracellular to periplasm) | Magnesium [extracellular space] <-> Magnesium [periplasm] | several | - | WP_021297830.1 | -
MNtex: Manganese (Mn+2) transport via diffusion (extracellular to periplasm) | Mn2+ [extracellular space] <-> Mn2+ [periplasm] | several | - | WP_021297830.1 | -
MSO3tex: Methanesulfonate transport via diffusion (extracellular to periplasm) | Methanesulfonate [extracellular space] <-> Methanesulfonate [periplasm] | several | - | WP_021297830.1 | -
NAtex: Sodium transport via diffusion (extracellular to periplasm) | Sodium [extracellular space] <-> Sodium [periplasm] | several | - | WP_021297830.1 | -
NH4tex: Ammonia transport via diffusion (extracellular to periplasm) | Ammonium [extracellular space] <-> Ammonium [periplasm] | several | - | WP_021297830.1 (can also be spontaneous) | -
NI2tex: Nickel transport via diffusion (extracellular to periplasm) | Nickel [extracellular space] <-> Nickel [periplasm] | several | - | WP_021297830.1 | -
NO2tex: Nitrite transport via diffusion (extracellular to periplasm) | Nitrite [extracellular space] <-> Nitrite [periplasm] | several | - | WP_021297830.1 | -
NO3tex: Nitrate transport via diffusion (extracellular to periplasm) | Nitrate [extracellular space] <-> Nitrate [periplasm] | several | - | WP_021297830.1 | -
OCTAtex: Octanoate transport via diffusion (extracellular to periplasm) | Octanoate (n-C8:0) [extracellular space] <-> Octanoate (n-C8:0) [periplasm] | several | - | - | -
PHEtex: L-phenylalanine transport via diffusion (extracellular to periplasm) | L-Phenylalanine [extracellular space] <-> L-Phenylalanine [periplasm] | several | - | - | -
PItex: Phosphate transport via diffusion (extracellular to periplasm) | Phosphate [extracellular space] <-> Phosphate [periplasm] | several | - | WP_021297830.1 | -
PPAtex: Propionate transport via diffusion | Propionate (n-C3:0) [extracellular space] <-> Propionate (n-C3:0) [periplasm] | several | - | WP_021297830.1 | -
PYRtex: Pyruvate transport via diffusion (extracellular to periplasm) | Pyruvate [extracellular space] <-> Pyruvate [periplasm] | several | - | WP_021297830.1 | -
RAFFtex: Raffinose transport transport via diffusion extracellular to periplasm | Raffinose [extracellular space] <-> Raffinose [periplasm] | several | - | WP_081654181.1 | -
RIBtex: Ribose transport via diffusion (extracellular to periplasm) | D-Ribose [extracellular space] <-> D-Ribose [periplasm] | several | - | - | -
SO4tex: Sulfate transport via diffusion (extracellular to periplasm) | Sulfate [extracellular space] <-> Sulfate [periplasm] | several | - | WP_021297830.1 | -
SULFACtex: Sulfoaceate transport via diffusion (extracellular to periplasm) | Sulfoacetate [extracellular space] <-> Sulfoacetate [periplasm] | several | - | WP_021297830.1 | -
TARTRDtex: D-tartrate transport via diffusion (extracellular to periplasm) | D-tartrate [extracellular space] <-> D-tartrate [periplasm] | several | - | - | -
TAURtex: Taurine transport via diffusion (extracellular to periplasm) | Taurine [extracellular space] <-> Taurine [periplasm] | several | - | WP_021297830.1 | -
TRPtex: L-tryptophan transport via diffusion (extracellular to periplasm) | L-Tryptophan [extracellular space] <-> L-Tryptophan [periplasm] | several | - | - | -
TYRPtex: Phopho-L-tyrosine transport via diffusion (extracellular to periplasm) | Phosphotyrosine [extracellular space] <-> Phosphotyrosine [periplasm] | several | - | - | -
URAtex: Uracil transport via diffusion (extracellular to periplasm) | Uracil [extracellular space] <-> Uracil [periplasm] | several | - | - | -
VALtex: L-valine transport via diffusion (extracellular to periplasm) | L-Valine [extracellular space] <-> L-Valine [periplasm] | several | - | WP_021297830.1 | -
XYLtex: D-xylose transport via diffusion (extracellular to periplasm) | D-Xylose [extracellular space] <-> D-Xylose [periplasm] | several | - | - | -
Zn2tex: Zinc (Zn+2) transport via diffusion (extracellular to periplasm) | Zinc [extracellular space] <-> Zinc [periplasm] | several | - | WP_021297830.1 | -

Genes: WP_081654181.1, WP_021297830.1